Organism: Oryza sativa ssp. indica
Source: MapMan bin assignment (PLAZA 5.0)

Genes assigned to this bin (1):
- OsR498G0305175500.01

MapMan bin: Photosynthesis > photophosphorylation > photosystem II > assembly > assembly factor (LTO1)
Identifier: 1.1.1.3.18
Parent bin: Photosynthesis > photophosphorylation > photosystem II > assembly
